Organism: Aegilops tauschii
Source: MapMan bin assignment (PLAZA 5.0)

Genes assigned to this bin (1):
- AET2Gv20256800

MapMan bin: RNA biosynthesis > RNA polymerase II-dependent transcription > transcription co-activation > SAGA complex > component CHR5
Identifier: 15.3.4.3.4
Parent bin: RNA biosynthesis > RNA polymerase II-dependent transcription > transcription co-activation > SAGA complex
